# DNA damage response > base excision repair (BER) > lesion recognition and removal > regulatory single-strand DNA repair factor

Organism: Solanum tuberosum
Source: MapMan bin assignment (Mercator4 v7, UniTato)

Genes assigned to this bin (1):
- Soltu.DM.09G008720

Identifier: 13.6.1.8
Parent bin: DNA damage response > base excision repair (BER) > lesion recognition and removal
